Tetrahydrofolate biosynthesis in Sphingobacterium puteale

Class: Cofactor biosynthesis. Proteins placed by automatic annotation (unreviewed entries).

Sub-pathway: 7,8-dihydrofolate from 2-amino-4-hydroxy-6-hydroxymethyl-7,8-dihydropteridine diphosphate and 4-aminobenzoate
Step 1 of 2: dihydropteroate synthase (EC 2.5.1.15). Genes: folP (D7322_11320, A0A420VY77)
  (7,8-dihydropterin-6-yl)methyl diphosphate + 4-aminobenzoate = 7,8-dihydropteroate + diphosphate [RHEA:19949]

Sub-pathway: 5,6,7,8-tetrahydrofolate from 7,8-dihydrofolate
Step 1 of 1: dihydrofolate reductase (EC 1.5.1.3). Genes: D7322_18930 (A0A420VUR0)
  (6S)-5,6,7,8-tetrahydrofolate + NADP(+) = 7,8-dihydrofolate + NADPH + H(+) [RHEA:15009]

Not placed at a step:
Other members. Genes: folK (D7322_10820, A0A420VZP8)
